N-glycan degradation in Colletotrichum graminicola M1.001

Class: Glycan metabolism. Proteins placed by automatic annotation (unreviewed entries).

Other members. Genes: GLRG_08563 (E3QRZ6)
